AGORA2 Lachnospiraceae nov ERR171283, a genome-scale metabolic model of Lachnospiraceae nov ERR171283: subsystems with one or two reactions
Reactions are grouped by the subsystem they have in other AGORA2 strains.

- 4-nitrophenyl phosphate(2-) + H2O => H+ + phosphate + 4-Hydroxynitrobenzene, p-Nitrophenol in the cytoplasm. 4-Nitrophenyl phosphate phosphohydrolase (EC 3.1.3.1, 3.1.3.2, 3.1.3.41), encoded by ERR171283.contigs.RAST.CDS.1782.
Subsystem: Aminobenzoate degradation

- formaldehyde + D-ribulose 5-phosphate(2-) <=> D-arabino-6-Phospho-hex-3-ulose in the cytoplasm. D-arabino-3-Hexulose 6-phosphate formaldehyde-lyase (EC 4.1.2.43), encoded by ERR171283.contigs.RAST.CDS.2621.
- D-arabino-6-Phospho-hex-3-ulose <=> D-Fructose 6-phosphate in the cytoplasm. 6-phospho-3-hexuloisomerase (EC 5.3.1.27), encoded by ERR171283.contigs.RAST.CDS.2620.
Subsystem: Methane metabolism

- acyl carrier protein + Acetyl-CoA <=> Acetyl-ACP + CoA in the cytoplasm. Acetyl Coenzyme A Acp Transacylase (EC 2.3.1.38), encoded by ERR171283.contigs.RAST.CDS.1805 and ERR171283.contigs.RAST.CDS.1800.
- acyl carrier protein + Malonyl-CoA <=> CoA + Malonyl-[acyl-carrier protein] in the cytoplasm. Malonyl Coenzyme A-Acp Transacylase (EC 2.3.1.85), encoded by ERR171283.contigs.RAST.CDS.1803.
Subsystem: Fatty acid oxidation

- (2-Aminoethyl)phosphonate + Pyruvate => L-alanine + Phosphonoacetaldehyde in the cytoplasm. 2 aminoethylphosphonate pyruvate transaminase (EC 2.6.1.37), encoded by ERR171283.contigs.RAST.CDS.2786.
Subsystem: Phosphonate and phosphinate metabolism

- L-cysteinylglycine + H2O => L-cysteine + Glycine in the cytoplasm. Alanyl Aminopeptidase (Cys-Gly) (EC 3.4.11.1, 3.4.11.2, 3.4.11.23, 3.4.13.-, 3.4.13.18), encoded by ERR171283.contigs.RAST.CDS.2303 or ERR171283.contigs.RAST.CDS.168 or ERR171283.contigs.RAST.CDS.2462 or ERR171283.contigs.RAST.CDS.2614 or ERR171283.contigs.RAST.CDS.1933 or ERR171283.contigs.RAST.CDS.904 or ERR171283.contigs.RAST.CDS.1557 or ERR171283.contigs.RAST.CDS.1423.
- L-cysteinylglycine + L-glutamate => Reduced glutathione + H2O in the cytoplasm. Gamma-glutamyltransferase (EC 2.3.2.2), no gene assigned.
Subsystem: Glutathione metabolism

- Holocarboxylase (biotin covalent bound to Lys residue of apoC) + ATP + Bicarbonate => ADP + Carboxybiotin-carboxyl-carrier protein + H+ + phosphate in the cytoplasm. biotin-carboxyl-carrier-protein:carbon-dioxide ligase (ADP-forming), encoded by ERR171283.contigs.RAST.CDS.1808 and unknown gene and ERR171283.contigs.RAST.CDS.2594 and ERR171283.contigs.RAST.CDS.1806.
Subsystem: Biotin metabolism

- 2-Carboxy-2,5-dihydro-5-oxofuran-2-acetate + H+ => 5-Oxo-4,5-dihydrofuran-2-acetate + CO2 in the cytoplasm. 4-carboxymuconolactone decarboxylase (EC 4.1.1.44), encoded by ERR171283.contigs.RAST.CDS.1545.
Subsystem: Benzoate degradation

- dTTP + D-Glucose 1-phosphate + H+ => dTDP-glucose(2-) + Diphosphate in the cytoplasm. Glucose-1-Phosphate Thymidylyltransferase (EC 2.7.7.24), encoded by ERR171283.contigs.RAST.CDS.140.
- dTDP-glucose(2-) => dTDP-4-dehydro-6-deoxy-alpha-D-glucose(2-) + H2O in the cytoplasm. DTDPglucose 4, 6-Dehydratase (EC 4.2.1.46), encoded by ERR171283.contigs.RAST.CDS.2949 or ERR171283.contigs.RAST.CDS.139 or ERR171283.contigs.RAST.CDS.2819.
Subsystem: Nucleotide sugar metabolism

- phosphate + Sucrose <=> D-Fructose + D-Glucose 1-phosphate in the cytoplasm. Glucosyltransferase IV, reversible (EC 2.4.1.-), encoded by ERR171283.contigs.RAST.CDS.325.
- dTDP-4-dehydro-6-deoxy-L-mannose(2-) + H+ + NADPH <=> dTDP-L-rhamnose + NADP+ in the cytoplasm. dTDP-4-dehydrorhamnose reductase, reversible (EC 1.1.1.133), encoded by ERR171283.contigs.RAST.CDS.3206 or ERR171283.contigs.RAST.CDS.1405 or ERR171283.contigs.RAST.CDS.138.
Subsystem: Lipopolysaccharide biosynthesis

- ATP + L-glutamate + tRNA (Glu) => AMP + L-Glutamyl-tRNA(Glu) + Diphosphate in the cytoplasm. Glutamyl-tRNA synthetase (EC 6.1.1.17), encoded by ERR171283.contigs.RAST.CDS.1464.
Subsystem: tRNA Charging

- H2O + Isochorismate => 2,3-Dihydro-2,3-dihydroxybenzoate + Pyruvate in the cytoplasm. isochorismatase (EC 3.3.2.1), encoded by ERR171283.contigs.RAST.CDS.3096.
Subsystem: Biosynthesis of siderophore group nonribosomal peptides

- Isopentenyl diphosphate <=> Dimethylallyl diphosphate in the cytoplasm. Isopentenyl-Diphosphate D-Isomerase (EC 5.3.3.2), encoded by ERR171283.contigs.RAST.CDS.3161.
Subsystem: Squalene and cholesterol synthesis

- H2O + Phosphonoacetaldehyde => Acetaldehyde + phosphate in the cytoplasm. phosphonoacetaldehyde hydrolase (EC 3.11.1.1), encoded by ERR171283.contigs.RAST.CDS.2785.
Subsystem: Aminophosphonate metabolism

- H2O + Diphosphate => H+ + 2 phosphate in the cytoplasm. Inorganic Diphosphatase (EC 3.6.1.1), encoded by ERR171283.contigs.RAST.CDS.2185.
Subsystem: Oxidative phosphorylation

- ATP + Lipoate <=> lipoyl-AMP(1-) + Diphosphate in the cytoplasm. RE1944 (EC 2.3.1.65), encoded by ERR171283.contigs.RAST.CDS.1614.
Subsystem: Lipoate metabolism

- ATP + H2O + Selenide => AMP + phosphate + Selenophosphate in the cytoplasm. Selenophosphate Synthase (EC 2.7.9.3), encoded by ERR171283.contigs.RAST.CDS.2345.
Subsystem: Selenoamino acid metabolism

- 2 H+ + 2 superoxide => Hydrogen peroxide + O2 in the cytoplasm. Superoxide Dismutase (EC 1.15.1.1), encoded by ERR171283.contigs.RAST.CDS.179.
- Hydrogen peroxide + Reduced thioredoxin => 2 H2O + Oxidized thioredoxin in the cytoplasm. hydrogen peroxide reductase (thioredoxin) (EC 1.11.1.7), encoded by ERR171283.contigs.RAST.CDS.736 or ERR171283.contigs.RAST.CDS.1472 or ERR171283.contigs.RAST.CDS.1080.
Subsystem: ROS detoxification

- H+ + NADPH + Oxidized thioredoxin <=> NADP+ + Reduced thioredoxin in the cytoplasm. Thioredoxin reductase (EC 1.8.1.9), encoded by ERR171283.contigs.RAST.CDS.1473 or ERR171283.contigs.RAST.CDS.2069.
Subsystem: Sulfur metabolism